Riboflavin/FAD biosynthesis in Salarchaeum japonicum JCM 16327

Genome GCF_020614395.1 (Euryarchaeota); 8 of 12 orthologous groups present.

- gch3, Archaeal GTP cyclohydrolase III (COG2429; EC 3.5.4.29): LI334_RS08235 (WP_227260033.1, 252 aa)
  GTP + 3 H2O = 2-amino-5-formylamino-6-(5-phospho-D-ribosylamino)pyrimidin-4(3H)-one + 2 phosphate + 2 H(+)
- ArfB, 2-amino-5-formylamino-6-ribosylaminopyrimidin-4-one 5'-monophosphate deformylase (COG1402; EC 3.5.1.102): LI334_RS05075 (WP_227262089.1, 255 aa), LI334_RS11165 (WP_227260905.1, 245 aa)
  2-amino-5-formylamino-6-(5-phospho-D-ribosylamino)pyrimidin-4(3H)-one + H2O = 2,5-diamino-6-(1-D-ribosylamino)pyrimidin-4(3H)-one 5'-phosphate + formate + H(+)
- RibD2, 5-amino-6-(5-phosphoribosylamino)uracil reductase (COG1985; EC 1.1.1.193): LI334_RS05055 (WP_227262085.1, 226 aa)
  5-amino-6-(5-phospho-D-ribitylamino)uracil + NADP(+) = 5-amino-6-(5-phospho-D-ribosylamino)uracil + NADPH + H(+)
- RibB, 3,4-dihydroxy-2-butanone 4-phosphate synthase (COG0108; EC 4.1.99.12): LI334_RS01650 (WP_227261433.1, 217 aa)
  D-ribulose 5-phosphate = (2S)-2-hydroxy-3-oxobutyl phosphate + formate + H(+)
- RibE, 6,7-dimethyl-8-ribityllumazine synthase (COG0054; EC 2.5.1.78): LI334_RS09845 (WP_227260610.1, 134 aa)
  (2S)-2-hydroxy-3-oxobutyl phosphate + 5-amino-6-(D-ribitylamino)uracil = 6,7-dimethyl-8-(1-D-ribityl)lumazine + phosphate + 2 H2O + H(+)
- RibC, Riboflavin synthase (COG0307; EC 2.5.1.9): LI334_RS11190 (WP_227260910.1, 196 aa)
  2 6,7-dimethyl-8-(1-D-ribityl)lumazine + H(+) = 5-amino-6-(D-ribitylamino)uracil + riboflavin
- RifK, Archaeal riboflavin kinase (COG1339; EC 2.7.1.161): LI334_RS01645 (WP_227261432.1, 233 aa)
  riboflavin + CTP = CDP + FMN + H(+)
- RibL, FAD synthase (COG0615; EC 2.7.7.2): LI334_RS06390 (WP_227262327.1, 143 aa)
  FMN + ATP + H(+) = FAD + diphosphate
Not found in this genome: ribA (COG0807), RibD1 (COG0117), RibCA (COG1731), RibF1 (COG0196)
